A KEGG organism pathway
Organism: Trichoplusia ni (cabbage looper) (Eukaryotes > Animals > Insects > Lepidoptera)
Genes are placed on KEGG's reference pathway by orthology. The organism may not use every step.

[Interactions and regulation (reference wiring, genes placed by orthology)]
* vn activates Egfr.
* Egfr activates Shc and dos.
* Shc activates Sos.
* Sos activates Ras85D.
* Ras85D activates raf.
* raf binds 14-3-3zeta.
* raf phosphorylates Dsor1.
* Dsor1 phosphorylates rl.
* rl inhibits cic, Gro/113503380 [GRO] and aop by phosphorylation.
* rl phosphorylates pnt.
* Gro/113503380 [GRO] represses expression of 113492878 [NR2E1] and hkb.
* cic represses expression of 113492878 [NR2E1] and hkb.
* aop represses expression of 113505439 [LZ].
* Noki inhibits Egfr.
* torso activates Shc, dos and csw/113504110 [PTPN11].
* csw/113504110 [PTPN11] activates drk and dos.
* drk activates dos and Sos.
* vap inhibits Ras85D.
* 113502007 [KRN] activates Egfr.
* sev activates drk, dos and csw/113504110 [PTPN11].
* sty inhibits drk.
* sty activates RasGAP1.
* RasGAP1 inhibits Ras85D.
* mts dephosphorylates ksr and raf.
* ksr binds 14-3-3zeta.
* PTP-ER inhibits rl by dephosphorylation.
* msk activates rl.
* edl inhibits pnt and aop.
* emb inhibits aop.
* 113492044 [SIAH1]/113496975 [SIAH1]/113504392 [SIAH1] binds ebi.
* 113492044 [SIAH1]/113496975 [SIAH1]/113504392 [SIAH1] activates eff.
* eff inhibits ttk by ubiquitination.
* ttk represses expression of 113505439 [LZ].
* Src42A phosphorylates Dok.
* Dok activates Shark.
* Shark acts indirectly on msn.
* msn phosphorylates slpr and 113505551 [MAP3K7]/113507732 [MAP3K7].
* msn binds 113507105 [TRAF6].
* 113507105 [TRAF6] binds 113505551 [MAP3K7]/113507732 [MAP3K7].
* 113505551 [MAP3K7]/113507732 [MAP3K7] phosphorylates hep and Mkk4.
* Mkk4 phosphorylates bsk.
* bsk phosphorylates Jra.
* bsk inhibits aop by phosphorylation.
* aop represses expression of dpp and chic.
* Jra binds kay.
* hep phosphorylates bsk.
* slpr phosphorylates hep.
* Src64B phosphorylates Dok.
* Btk29A phosphorylates Dok.
* 113494212 [RREB1] inhibits the complex of Jra + kay.
* The complex of Jra + kay induces expression of dpp and chic.
* raw inhibits the complex of Jra + kay.
* egr activates wgn/113506154 [WGN].
* wgn/113506154 [WGN] activates 113507105 [TRAF6].
* RhoL/Mtl/113494689 [RAC1] activates msn and slpr.
* alph inhibits slpr and 113505551 [MAP3K7]/113507732 [MAP3K7] by dephosphorylation.
* Cka binds bsk, hep, Jra and kay.
* CYLD activates 113507105 [TRAF6].
* Tab2 binds 113507105 [TRAF6] and 113505551 [MAP3K7]/113507732 [MAP3K7].
* Mekk1 phosphorylates lic.
* lic phosphorylates P38mapk.
* P38mapk phosphorylates Atf-2 and Mef2.
* P38mapk indirectly induces expression of 113493938 [TBX2].
* Atf-2 induces expression of Duox.
* Mef2 induces expression of Sod2.
* Ask1 phosphorylates lic.
* 113505551 [MAP3K7]/113507732 [MAP3K7] phosphorylates lic.
* slpr phosphorylates lic.
* dpp activates tkv.
* tkv acts indirectly on P38mapk.

[Genes]
* 113499908: torso-like protein [K12377]
* tsl (113500146): torso-like protein [K12377]
* torso (113505505): LOW QUALITY PROTEIN: tyrosine-protein kinase receptor torso-like [K12378; EC 2.7.10.1]
* aos (113503612): protein giant-lens [K02104]
* vn (113502293): protein vein isoform X1 [K16690]
* 113502007: pro-epidermal growth factor-like [K16691]
* Egfr (113507132): epidermal growth factor receptor isoform X1 [K04361; EC 2.7.10.1]
* Noki (113497556): immunoglobulin superfamily containing leucine-rich repeat protein [K20230]
* sev (113497944): proto-oncogene tyrosine-protein kinase ROS [K05088; EC 2.7.10.1]
* Shc (113496933): SHC-transforming protein 1 [K06279]
* drk (113492015): protein enhancer of sevenless 2B [K04364]
* dos (113494031): uncharacterized protein LOC113494031 isoform X1 [K20231]
* 113504110: tyrosine-protein phosphatase corkscrew-like isoform X1 [K07293; EC 3.1.3.48]
* csw (113508552): tyrosine-protein phosphatase non-receptor type 6-like [K07293; EC 3.1.3.48]
* Sos (113502709): protein son of sevenless [K03099]
* sty (113507706): protein sprouty [K17383]
* Ras85D (113493805): GTPase HRas [K07827]
* vap (113503316): ras GTPase-activating protein 1 [K04352]
* RasGAP1 (113492784): GTPase-activating protein [K12380]
* raf (113493668): raf homolog serine/threonine-protein kinase Raf isoform X1 [K04365; EC 2.7.11.1]
* 14-3-3zeta (113496323): 14-3-3 protein zeta isoform X1 [K16197]
* mts (113499516): serine/threonine-protein phosphatase 2A catalytic subunit beta isoform [K04382; EC 3.1.3.16]
* ave (113497119): protein aveugle [K28209]
* ksr (113501750): kinase suppressor of Ras 2 isoform X1 [K18529; EC 2.7.11.1]
* Dsor1 (113503523): dual specificity mitogen-activated protein kinase kinase dSOR1 [K04368; EC 2.7.12.2]
* rl (113491757): mitogen-activated protein kinase ERK-A [K04371; EC 2.7.11.24]
* PTP-ER (113502708): uncharacterized protein LOC113502708 [K20220; EC 3.1.3.48]
* msk (113508374): importin-7 isoform X1 [K20223]
* cic (113499164): putative transcription factor capicua isoform X1 [K20225]
* 113492878: nuclear receptor subfamily 2 group E member 1-like [K08545]
* 113503380: protein groucho-like isoform X1 [K04497]
* Gro (113503535): LOW QUALITY PROTEIN: protein groucho-like [K04497]
* hkb (113507221): zinc finger protein 37 [K12379]
* pnt (113504724): ETS translocation variant 1-like isoform X1 [K02678]
* aop (113508426): ets DNA-binding protein pokkuri [K03211]
* edl (113498871): uncharacterized protein LOC113498871 [K20232]
* emb (113497767): exportin-1 [K14290]
* ttk (113492769): protein tramtrack, beta isoform isoform X1 [K09237]
* 113492044: LOW QUALITY PROTEIN: E3 ubiquitin-protein ligase siah-1-like [K04506; EC 2.3.2.27]
* 113496975: putative E3 ubiquitin-protein ligase SINAT1 [K04506; EC 2.3.2.27]
* 113504392: E3 ubiquitin-protein ligase SIAH1-like [K04506; EC 2.3.2.27]
* ebi (113492719): F-box-like/WD repeat-containing protein TBL1XR1 [K04508]
* eff (113497745): ubiquitin-conjugating enzyme E2-17 kDa [K06689; EC 2.3.2.23]
* [EC:2.3.2.23]
* 113505439: runt-related transcription factor 3-like isoform X1 [K20214]
* egr (113501647): protein eiger-like isoform X1 [K16678]
* 113506154: tumor necrosis factor receptor superfamily member wengen-like [K16679]
* wgn (113508498): tumor necrosis factor receptor superfamily member wengen-like [K16679]
* Dok (113505770): fibroblast growth factor receptor substrate 2 [K20234]
* Src42A (113494943): proto-oncogene tyrosine-protein kinase LCK isoform X1 [K08892; EC 2.7.10.2]
* Src64B (113497265): tyrosine-protein kinase Src64B isoform X1 [K05704; EC 2.7.10.2]
* Btk29A (113508413): tyrosine-protein kinase Btk29A isoform X1 [K07364; EC 2.7.10.2]
* Shark (113501693): tyrosine-protein kinase Shark isoform X1 [K17512; EC 2.7.10.2]
* msn (113492667): serine/threonine-protein kinase mig-15 isoform X1 [K08840; EC 2.7.11.1]
* RhoL (113492716): ras-like GTP-binding protein RhoL [K04392]
* 113494689: ras-related protein Rac1 [K04392]
* Mtl (113505956): ras-related C3 botulinum toxin substrate 1 [K04392]
* 113507105: TNF receptor-associated factor 6-like [K03175; EC 2.3.2.27]
* CYLD (113493280): ubiquitin carboxyl-terminal hydrolase CYLD isoform X1 [K08601; EC 3.4.19.12]
* Tab2 (113497314): uncharacterized protein LOC113497314 isoform X1 [K04404]
* slpr (113503983): mitogen-activated protein kinase kinase kinase 11-like [K04417; EC 2.7.11.25]
* 113505551: mitogen-activated protein kinase kinase kinase 7-like [K04427; EC 2.7.11.25]
* 113507732: LOW QUALITY PROTEIN: mitogen-activated protein kinase kinase kinase 7-like [K04427; EC 2.7.11.25]
* alph (113492467): protein phosphatase 1A [K04461; EC 3.1.3.16]
* hep (113494585): dual specificity mitogen-activated protein kinase kinase 7-like isoform X1 [K04431; EC 2.7.12.2]
* Mkk4 (113492155): dual specificity mitogen-activated protein kinase kinase 4-like [K04430; EC 2.7.12.2]
* bsk (113503670): stress-activated protein kinase JNK isoform X1 [K04440; EC 2.7.11.24]
* Cka (113497250): striatin-3 [K17608]
* Jra (113505301): transcription factor jun-D [K04448]
* kay (113498891): transcription factor kayak isoform X1 [K09031]
* 113494212: ras-responsive element-binding protein 1-like [K20210]
* raw (113492616): uncharacterized protein LOC113492616 isoform X1 [K20235]
* dpp (113497790): protein decapentaplegic [K04662]
* chic (113493455): profilin [K05759]
* tkv (113503669): bone morphogenetic protein receptor type-1B isoform X1 [K13578; EC 2.7.11.30]
* Mekk1 (113493354): uncharacterized protein LOC113493354 isoform X1 [K04428; EC 2.7.11.25]
* Ask1 (113497144): mitogen-activated protein kinase kinase kinase 15 isoform X1 [K04426; EC 2.7.11.25]
* lic (113492124): dual specificity mitogen-activated protein kinase kinase 6 [K04432; EC 2.7.12.2]
* P38mapk (113501942): mitogen-activated protein kinase p38b-like isoform X1 [K04441; EC 2.7.11.24]
* Atf-2 (113499958): uncharacterized protein LOC113499958 isoform X1 [K04450]
* Duox (113498966): dual oxidase [K13411; EC 1.6.3.1, 1.11.1.-]
* 113493938: optomotor-blind protein-like isoform X1 [K10176]
* Mef2 (113496530): myocyte-specific enhancer factor 2 isoform X1 [K09260]
* Sod2 (113508859): superoxide dismutase [Mn], mitochondrial [K04564; EC 1.15.1.1]

Name of this pathway: MAPK signaling pathway - fly - Trichoplusia ni (cabbage looper)
KEGG pathway tnl04013
Class: Environmental Information Processing > Signal transduction

The mitogen-activated protein kinase (MAPK) signaling cascades that are highly conserved from yeast to mammals use protein phosphorylation to convey signals intracellularly, and play a crucial role in mitosis, apoptosis, motility and metabolism. In fruit fly, three major classes of MAPK pathways have been distinguished with little or no redundancy, including extracellular signal-regulated kinase (ERK) / Rolled, c-Jun N-terminal kinase (JNK) / Bsk, and p38 kinase. Signals from growth factors or mitogens are dominantly transduced by the ERK pathway, whereas the JNK and p38 pathways are activated mostly by environmental stresses. The MAPK signaling cascades are typically linked to regulation of gene expression, because transcription factors are often the targets of regulatory phosphorylation events.
